Organism: Zea mays
Source: MapMan bin assignment (PLAZA 5.0)

Genes assigned to this bin (2):
- LOC103626280 (solanesyl-diphosphate synthase 1, mitochondrial)
- LOC100279314 (decaprenyl-diphosphate synthase subunit 1)

MapMan bin: Coenzyme metabolism > prenylquinone biosynthesis > solanesyl diphosphate synthase activities > trans-long-chain prenyl diphosphate synthase (PPPS)
Identifier: 7.8.2.2
Parent bin: Coenzyme metabolism > prenylquinone biosynthesis > solanesyl diphosphate synthase activities
